# Protein modification > S-glutathionylation > glutaredoxin

Organism: Hordeum vulgare
Source: MapMan bin assignment (PLAZA 5.0)

Genes assigned to this bin (33):
- Horvu_MOREX_1H01G565100
- Horvu_MOREX_1H01G565500
- Horvu_MOREX_1H01G597800
- Horvu_MOREX_2H01G178100
- Horvu_MOREX_2H01G352700
- Horvu_MOREX_2H01G362200
- Horvu_MOREX_2H01G421900
- Horvu_MOREX_2H01G508800
- Horvu_MOREX_2H01G531400
- Horvu_MOREX_2H01G789100
- Horvu_MOREX_3H01G120100
- Horvu_MOREX_3H01G155700
- Horvu_MOREX_3H01G213200
- Horvu_MOREX_3H01G360600
- Horvu_MOREX_3H01G386400
- Horvu_MOREX_3H01G618300
- Horvu_MOREX_3H01G618400
- Horvu_MOREX_3H01G618900
- Horvu_MOREX_3H01G619200
- Horvu_MOREX_3H01G619300
- Horvu_MOREX_5H01G059600
- Horvu_MOREX_5H01G059800
- Horvu_MOREX_5H01G060400
- Horvu_MOREX_5H01G060500
- Horvu_MOREX_5H01G060600
- Horvu_MOREX_5H01G158800
- Horvu_MOREX_5H01G159000
- Horvu_MOREX_5H01G159100
- Horvu_MOREX_5H01G159200
- Horvu_MOREX_5H01G159400
- Horvu_MOREX_6H01G362600
- Horvu_MOREX_7H01G376700
- Horvu_MOREX_7H01G662200

Identifier: 18.8.1
Parent bin: Protein modification > S-glutathionylation
